Organism: Vibrio agarilyticus. Proteins placed by automatic annotation (unreviewed entries).

Sub-pathway: L-serine from 3-phospho-D-glycerate
Step 1 of 3: phosphoglycerate dehydrogenase (EC 1.1.1.95); 2-oxoglutarate reductase (EC 1.1.1.399). Genes: serA (HGP28_08100, A0A7X8TQ33)
  (2R)-3-phosphoglycerate + NAD(+) = 3-phosphooxypyruvate + NADH + H(+) [RHEA:12641]
  (R)-2-hydroxyglutarate + NAD(+) = 2-oxoglutarate + NADH + H(+) [RHEA:49612]
Step 2 of 3: phosphoserine transaminase (EC 2.6.1.52). Genes: serC (HGP28_00525, A0A7X8TMM9)
  O-phospho-L-serine + 2-oxoglutarate = 3-phosphooxypyruvate + L-glutamate [RHEA:14329]
  4-(phosphooxy)-L-threonine + 2-oxoglutarate = (R)-3-hydroxy-2-oxo-4-phosphooxybutanoate + L-glutamate [RHEA:16573]
Step 3 of 3: phosphoserine phosphatase (EC 3.1.3.3). Genes: serB (HGP28_07250, A0A7X8YGR5)
  O-phospho-L-serine + H2O = L-serine + phosphate [RHEA:21208]
  O-phospho-D-serine + H2O = D-serine + phosphate [RHEA:24873]

Pathway: L-serine biosynthesis (amino-acid biosynthesis) in Vibrio agarilyticus.
